Olfactory transduction - Apodemus sylvaticus (European woodmouse) (part 1 of 3)
KEGG pathway asyl04740
Organism: Apodemus sylvaticus (European woodmouse) (Eukaryotes > Animals > Mammals > Rodents)
Derived from the reference map by orthology, which does not show that the pathway is active here.
Class: Organismal Systems > Sensory system

Interactions and regulation (reference wiring, genes placed by orthology):
* Key: -> activation, -| inhibition, => induced expression, =| repressed expression, --- binding, -+- dissociation, ..> indirect effect, -/- lost interaction, ... state change.
* Or5bs1 group (Or5bs1, Or56b2, Or1r1, 127663542 [OLFR], 127663862 [OLFR], 127664201 [OLFR], 127664209 [OLFR], 127664219 [OLFR], 127664225 [OLFR], 127664514 [OLFR], 127664705 [OLFR], 127664752 [OLFR], 127664773 [OLFR], 127664798 [OLFR], 127664826 [OLFR], 127664828 [OLFR], 127664836 [OLFR], 127664980 [OLFR], 127665047 [OLFR], 127665071 [OLFR], 127665078 [OLFR], 127665145 [OLFR], 127665147 [OLFR], 127665158 [OLFR], 127665191 [OLFR], 127665203 [OLFR], 127665495 [OLFR], 127665499 [OLFR], 127665504 [OLFR], 127665531 [OLFR], 127665532 [OLFR], 127665533 [OLFR], 127665534 [OLFR], 127665536 [OLFR], 127665537 [OLFR], 127665672 [OLFR], 127665673 [OLFR], 127665674 [OLFR], 127665675 [OLFR], 127665676 [OLFR], 127665791 [OLFR], 127665852 [OLFR], 127665853 [OLFR], 127665854 [OLFR], 127665855 [OLFR], 127665856 [OLFR], 127665857 [OLFR], 127665893 [OLFR], 127665905 [OLFR], 127665908 [OLFR], 127665918 [OLFR], 127665924 [OLFR], 127665930 [OLFR], 127665931 [OLFR], 127665933 [OLFR], 127665964 [OLFR], 127665970 [OLFR], 127665971 [OLFR], 127665977 [OLFR], 127665978 [OLFR], 127665982 [OLFR], 127665985 [OLFR], 127665989 [OLFR], 127666000 [OLFR], 127666002 [OLFR], 127666010 [OLFR], 127666012 [OLFR], 127666017 [OLFR], 127666018 [OLFR], 127666031 [OLFR], 127666084 [OLFR], 127666085 [OLFR], 127666087 [OLFR], 127666088 [OLFR], 127666096 [OLFR], 127666116 [OLFR], 127666118 [OLFR], 127666120 [OLFR], 127666353 [OLFR], 127666358 [OLFR], 127666364 [OLFR], 127666368 [OLFR], 127666374 [OLFR], 127666391 [OLFR], 127666407 [OLFR], 127666423 [OLFR], 127667235 [OLFR], 127667403 [OLFR], 127667404 [OLFR], 127667405 [OLFR], 127667406 [OLFR], 127667407 [OLFR], 127667429 [OLFR], 127667431 [OLFR], 127667432 [OLFR], 127667569 [OLFR], 127667902 [OLFR], 127667947 [OLFR], 127667961 [OLFR], 127667965 [OLFR], 127667987 [OLFR], 127668072 [OLFR], 127668092 [OLFR], 127668093 [OLFR], 127668120 [OLFR], 127668142 [OLFR], 127669021 [OLFR], 127669106 [OLFR], 127669117 [OLFR], 127669118 [OLFR], 127669119 [OLFR], 127669120 [OLFR], 127669238 [OLFR], 127669240 [OLFR], 127669241 [OLFR], 127669250 [OLFR], 127669251 [OLFR], 127669252 [OLFR], 127669254 [OLFR], 127669255 [OLFR], 127669257 [OLFR], 127669258 [OLFR], 127669259 [OLFR], 127669268 [OLFR], 127669271 [OLFR], 127669273 [OLFR], 127669274 [OLFR], 127669283 [OLFR], 127669284 [OLFR], 127669285 [OLFR], 127669287 [OLFR], 127669288 [OLFR], 127669289 [OLFR], 127669290 [OLFR], 127669291 [OLFR], 127669292 [OLFR], 127669294 [OLFR], 127669295 [OLFR], 127669296 [OLFR], 127669301 [OLFR], 127669305 [OLFR], 127669307 [OLFR], 127669310 [OLFR], 127669311 [OLFR], 127669320 [OLFR], 127669321 [OLFR], 127669322 [OLFR], 127669323 [OLFR], 127669325 [OLFR], 127669330 [OLFR], 127669332 [OLFR], 127669333 [OLFR], 127669334 [OLFR], 127669335 [OLFR], 127669355 [OLFR], 127669356 [OLFR], 127669357 [OLFR], 127669358 [OLFR], 127669360 [OLFR], 127669361 [OLFR], 127669363 [OLFR], 127669364 [OLFR], 127669366 [OLFR], 127669367 [OLFR], 127669368 [OLFR], 127669369 [OLFR], 127669371 [OLFR], 127669372 [OLFR], 127669373 [OLFR], 127669374 [OLFR], 127669375 [OLFR], 127669696 [OLFR], 127669698 [OLFR], 127669708 [OLFR], 127669717 [OLFR], 127669718 [OLFR], 127669723 [OLFR], 127669724 [OLFR], 127669725 [OLFR], 127669727 [OLFR], 127669767 [OLFR], 127669768 [OLFR], 127669771 [OLFR], 127669773 [OLFR], 127669774 [OLFR], 127669775 [OLFR], 127669776 [OLFR], 127669777 [OLFR], 127669778 [OLFR], 127669779 [OLFR], 127669780 [OLFR], 127669781 [OLFR], 127669787 [OLFR], 127669793 [OLFR], 127669799 [OLFR], 127669802 [OLFR], 127669805 [OLFR], 127669806 [OLFR], 127669809 [OLFR], 127669825 [OLFR], 127669826 [OLFR], 127669827 [OLFR], 127669829 [OLFR], 127669831 [OLFR], 127669832 [OLFR], 127669833 [OLFR], 127669834 [OLFR], 127669835 [OLFR], 127669836 [OLFR], 127669839 [OLFR], 127669840 [OLFR], 127669841 [OLFR], 127669842 [OLFR], 127669843 [OLFR], 127669844 [OLFR], 127669848 [OLFR], 127669849 [OLFR], 127669851 [OLFR], 127669854 [OLFR], 127669857 [OLFR], 127669858 [OLFR], 127669862 [OLFR], 127669870 [OLFR], 127669871 [OLFR], 127669873 [OLFR], 127669875 [OLFR], 127669876 [OLFR], 127669909 [OLFR], 127669910 [OLFR], 127669912 [OLFR], 127669918 [OLFR], 127669921 [OLFR], 127669929 [OLFR], 127669933 [OLFR], 127669937 [OLFR], 127669939 [OLFR], 127669943 [OLFR], 127669951 [OLFR], 127670010 [OLFR], 127670022 [OLFR], 127670055 [OLFR], 127670056 [OLFR], 127670057 [OLFR], 127670068 [OLFR], 127670084 [OLFR], 127670089 [OLFR], 127670090 [OLFR], 127670092 [OLFR], 127670093 [OLFR], 127670115 [OLFR], 127670124 [OLFR], 127670125 [OLFR], 127670127 [OLFR], 127670142 [OLFR], 127670154 [OLFR], 127670158 [OLFR], 127670240 [OLFR], 127670364 [OLFR], 127670404 [OLFR], 127670405 [OLFR], 127670406 [OLFR], 127670553 [OLFR], 127670555 [OLFR], 127670556 [OLFR], 127670711 [OLFR], 127670712 [OLFR], 127670733 [OLFR], 127670740 [OLFR], 127670741 [OLFR], 127670748 [OLFR], 127670776 [OLFR], 127670777 [OLFR], 127670778 [OLFR], 127670779 [OLFR], 127670781 [OLFR], 127670794 [OLFR], 127670809 [OLFR], 127670810 [OLFR], 127670823 [OLFR], 127670856 [OLFR], 127670857 [OLFR], 127670887 [OLFR], 127670903 [OLFR], 127670953 [OLFR], 127671019 [OLFR], 127671070 [OLFR], 127671109 [OLFR], 127671113 [OLFR], 127671127 [OLFR], 127671185 [OLFR], 127671201 [OLFR], 127671204 [OLFR], 127671205 [OLFR], 127671206 [OLFR], 127671207 [OLFR], 127671208 [OLFR], 127671209 [OLFR], 127671210 [OLFR], 127671211 [OLFR], 127671212 [OLFR], 127671213 [OLFR], 127671214 [OLFR], 127671215 [OLFR], 127671217 [OLFR], 127671218 [OLFR], 127671219 [OLFR], 127671220 [OLFR], 127671221 [OLFR], 127671222 [OLFR], 127671223 [OLFR], 127671224 [OLFR], 127671225 [OLFR], 127671226 [OLFR], 127671227 [OLFR], 127671228 [OLFR], 127671234 [OLFR], 127671235 [OLFR], 127671236 [OLFR], 127671237 [OLFR], 127671248 [OLFR], 127671282 [OLFR], 127671284 [OLFR], 127671285 [OLFR], 127671288 [OLFR], 127671289 [OLFR], 127671290 [OLFR], 127671355 [OLFR], 127671768 [OLFR], 127672063 [OLFR], 127672330 [OLFR], 127672331 [OLFR], 127672332 [OLFR], 127672333 [OLFR], 127672343 [OLFR], 127672369 [OLFR], 127672370 [OLFR], 127672465 [OLFR], 127672714 [OLFR], 127672716 [OLFR], 127672822 [OLFR], 127672961 [OLFR], 127673087 [OLFR], 127673272 [OLFR], 127673273 [OLFR], 127673274 [OLFR], 127673275 [OLFR], 127673276 [OLFR], 127673277 [OLFR], 127673278 [OLFR], 127673282 [OLFR], 127673867 [OLFR], 127674378 [OLFR], 127674741 [OLFR], 127674742 [OLFR], 127674778 [OLFR], 127674884 [OLFR], 127675019 [OLFR], 127675098 [OLFR], 127675405 [OLFR], 127675669 [OLFR], 127675670 [OLFR], 127676333 [OLFR], 127677397 [OLFR], 127677398 [OLFR], 127677408 [OLFR], 127677409 [OLFR], 127677411 [OLFR], 127677412 [OLFR], 127677413 [OLFR], 127677414 [OLFR], 127677415 [OLFR], 127677416 [OLFR], 127677417 [OLFR], 127677418 [OLFR], 127677419 [OLFR], 127677420 [OLFR], 127677421 [OLFR], 127677423 [OLFR], 127677425 [OLFR], 127677427 [OLFR], 127677428 [OLFR], 127677430 [OLFR], 127677431 [OLFR], 127677591 [OLFR], 127677593 [OLFR], 127677596 [OLFR], 127677597 [OLFR], 127677598 [OLFR], 127677849 [OLFR], 127677860 [OLFR], 127677871 [OLFR], 127677882 [OLFR], 127677893 [OLFR], 127677904 [OLFR], 127677908 [OLFR], 127677912 [OLFR], 127677921 [OLFR], 127677931 [OLFR], 127677941 [OLFR], 127677953 [OLFR], 127677964 [OLFR], 127677974 [OLFR], 127677985 [OLFR], 127677995 [OLFR], 127678015 [OLFR], 127678026 [OLFR], 127678048 [OLFR], 127678059 [OLFR], 127678070 [OLFR], 127678081 [OLFR], 127678082 [OLFR], 127678083 [OLFR], 127678098 [OLFR], 127678105 [OLFR], 127678115 [OLFR], 127678126 [OLFR], 127678136 [OLFR], 127678143 [OLFR], 127678164 [OLFR], 127678174 [OLFR], 127678183 [OLFR], 127678546 [OLFR], 127678699 [OLFR], 127678706 [OLFR], 127678711 [OLFR], 127678720 [OLFR], 127678730 [OLFR], 127678741 [OLFR], 127678751 [OLFR], 127678758 [OLFR], 127678764 [OLFR], 127678773 [OLFR], 127678782 [OLFR], 127678783 [OLFR], 127678789 [OLFR], 127678790 [OLFR], 127678791 [OLFR], 127678792 [OLFR], 127678798 [OLFR], 127678805 [OLFR], 127678812 [OLFR], 127678822 [OLFR], 127678830 [OLFR], 127678834 [OLFR], 127678840 [OLFR], 127678844 [OLFR], 127678851 [OLFR], 127678854 [OLFR], 127678862 [OLFR], 127678869 [OLFR], 127679430 [OLFR], 127679435 [OLFR], 127679444 [OLFR], 127679459 [OLFR], 127679491 [OLFR], 127679507 [OLFR], 127679523 [OLFR], 127679540 [OLFR], 127679556 [OLFR], 127679572 [OLFR], 127679588 [OLFR], 127679620 [OLFR], 127679636 [OLFR], 127679652 [OLFR], 127679668 [OLFR], 127679684 [OLFR], 127679701 [OLFR], 127679714 [OLFR], 127679725 [OLFR], 127679736 [OLFR], 127679747 [OLFR], 127679765 [OLFR], 127679775 [OLFR], 127679785 [OLFR], 127679796 [OLFR], 127679815 [OLFR], 127679827 [OLFR], 127679847 [OLFR], 127679857 [OLFR], 127679869 [OLFR], 127679876 [OLFR], 127679877 [OLFR], 127679879 [OLFR], 127679880 [OLFR], 127679881 [OLFR], 127679882 [OLFR], 127679883 [OLFR], 127679884 [OLFR], 127679885 [OLFR], 127679901 [OLFR], 127679904 [OLFR], 127679905 [OLFR], 127679906 [OLFR], 127679907 [OLFR], 127679908 [OLFR], 127679909 [OLFR], 127679911 [OLFR], 127679923 [OLFR], 127679925 [OLFR], 127679932 [OLFR], 127679943 [OLFR], 127679965 [OLFR], 127679977 [OLFR], 127679999 [OLFR], 127680007 [OLFR], 127680016 [OLFR], 127680027 [OLFR], 127680032 [OLFR], 127680061 [OLFR], 127680062 [OLFR], 127680063 [OLFR], 127680064 [OLFR], 127680065 [OLFR], 127680067 [OLFR], 127680068 [OLFR], 127680069 [OLFR], 127680070 [OLFR], 127680071 [OLFR], 127680072 [OLFR], 127680073 [OLFR], 127680074 [OLFR], 127680076 [OLFR], 127680077 [OLFR], 127680078 [OLFR], 127680087 [OLFR], 127680098 [OLFR], 127680109 [OLFR], 127680120 [OLFR], 127680130 [OLFR], 127680140 [OLFR], 127680150 [OLFR], 127680160 [OLFR], 127680170 [OLFR], 127680180 [OLFR], 127680191 [OLFR], 127680199 [OLFR], 127680211 [OLFR], 127680221 [OLFR], 127680232 [OLFR], 127680242 [OLFR], 127680253 [OLFR], 127680264 [OLFR], 127680275 [OLFR], 127680286 [OLFR], 127680297 [OLFR], 127680308 [OLFR], 127680320 [OLFR], 127680331 [OLFR], 127680342 [OLFR], 127680351 [OLFR], 127680355 [OLFR], 127680357 [OLFR], 127680358 [OLFR], 127680359 [OLFR], 127680360 [OLFR], 127680361 [OLFR], 127680398 [OLFR], 127680408 [OLFR], 127680426 [OLFR], 127680437 [OLFR], 127680448 [OLFR], 127680456 [OLFR], 127680464 [OLFR], 127680469 [OLFR], 127680476 [OLFR], 127680481 [OLFR], 127680487 [OLFR], 127680493 [OLFR], 127680502 [OLFR], 127680508 [OLFR], 127680515 [OLFR], 127680524 [OLFR], 127680537 [OLFR], 127680544 [OLFR], 127680551 [OLFR], 127680558 [OLFR], 127680565 [OLFR], 127680572 [OLFR], 127680579 [OLFR], 127680583 [OLFR], 127680596 [OLFR], 127680603 [OLFR], 127680608 [OLFR], 127680613 [OLFR], 127680620 [OLFR], 127680629 [OLFR], 127680639 [OLFR], 127680647 [OLFR], 127680655 [OLFR], 127680666 [OLFR], 127680698 [OLFR], 127680707 [OLFR], 127680725 [OLFR], 127680729 [OLFR], 127680730 [OLFR], 127680733 [OLFR], 127680737 [OLFR], 127680742 [OLFR], 127680748 [OLFR], 127680756 [OLFR], 127680763 [OLFR], 127680772 [OLFR], 127680781 [OLFR], 127680789 [OLFR], 127680795 [OLFR], 127680803 [OLFR], 127680806 [OLFR], 127680814 [OLFR], 127680821 [OLFR], 127680826 [OLFR], 127680834 [OLFR], 127680839 [OLFR], 127680849 [OLFR], 127680858 [OLFR], 127680861 [OLFR], 127680867 [OLFR], 127680871 [OLFR], 127680877 [OLFR], 127680882 [OLFR], 127680889 [OLFR], 127680894 [OLFR], 127680901 [OLFR], 127680908 [OLFR], 127680916 [OLFR], 127680923 [OLFR], 127680934 [OLFR], 127680945 [OLFR], 127680953 [OLFR], 127680958 [OLFR], 127680963 [OLFR], 127680970 [OLFR], 127680977 [OLFR], 127680984 [OLFR], 127680991 [OLFR], 127681005 [OLFR], 127681011 [OLFR], 127681018 [OLFR], 127681027 [OLFR], 127681034 [OLFR], 127681038 [OLFR], 127681041 [OLFR], 127681049 [OLFR], 127681055 [OLFR], 127681064 [OLFR], 127681070 [OLFR], 127681077 [OLFR], 127681085 [OLFR], 127681094 [OLFR], 127681098 [OLFR], 127681103 [OLFR], 127681113 [OLFR], 127681119 [OLFR], 127681125 [OLFR], 127681134 [OLFR], 127681148 [OLFR], 127681153 [OLFR], 127681160 [OLFR], 127681164 [OLFR], 127681172 [OLFR], 127681179 [OLFR], 127681186 [OLFR], 127681187 [OLFR], 127681194 [OLFR], 127681202 [OLFR], 127681207 [OLFR], 127681215 [OLFR], 127681223 [OLFR], 127681230 [OLFR], 127681236 [OLFR], 127681240 [OLFR], 127681249 [OLFR], 127681258 [OLFR], 127681542 [OLFR], 127681556 [OLFR], 127681565 [OLFR], 127681571 [OLFR], 127681578 [OLFR], 127681593 [OLFR], 127681601 [OLFR], 127681608 [OLFR], 127681616 [OLFR], 127681624 [OLFR], 127681633 [OLFR], 127681641 [OLFR], 127681815 [OLFR], 127681974 [OLFR], 127682105 [OLFR], 127682141 [OLFR], 127682182 [OLFR], 127682183 [OLFR], 127682507 [OLFR], 127682669 [OLFR], 127682809 [OLFR], 127683124 [OLFR], 127683182 [OLFR], 127683314 [OLFR], 127683379 [OLFR], 127683586 [OLFR], 127683812 [OLFR], 127684049 [OLFR], 127684051 [OLFR], 127684053 [OLFR], 127684054 [OLFR], 127684130 [OLFR], 127684132 [OLFR], 127684133 [OLFR], 127684134 [OLFR], 127684135 [OLFR], 127684136 [OLFR], 127684137 [OLFR], 127684138 [OLFR], 127684139 [OLFR], 127684140 [OLFR], 127684141 [OLFR], 127684142 [OLFR], 127684144 [OLFR], 127684145 [OLFR], 127684146 [OLFR], 127684148 [OLFR], 127684149 [OLFR], 127684150 [OLFR], 127684151 [OLFR], 127684152 [OLFR], 127684153 [OLFR], 127684154 [OLFR], 127684163 [OLFR], 127684173 [OLFR], 127684182 [OLFR], 127684192 [OLFR], 127684224 [OLFR], 127684225 [OLFR], 127684226 [OLFR], 127684227 [OLFR], 127684228 [OLFR], 127684229 [OLFR], 127684231 [OLFR], 127684232 [OLFR], 127684233 [OLFR], 127684235 [OLFR], 127684236 [OLFR], 127684237 [OLFR], 127684238 [OLFR], 127684239 [OLFR], 127684240 [OLFR], 127684241 [OLFR], 127684242 [OLFR], 127684243 [OLFR], 127684246 [OLFR], 127684247 [OLFR], 127684248 [OLFR], 127684249 [OLFR], 127684250 [OLFR], 127684251 [OLFR], 127684252 [OLFR], 127684253 [OLFR], 127684254 [OLFR], 127684255 [OLFR], 127684257 [OLFR], 127684258 [OLFR], 127684259 [OLFR], 127684260 [OLFR], 127684261 [OLFR], 127684262 [OLFR], 127684263 [OLFR], 127684264 [OLFR], 127684265 [OLFR], 127684266 [OLFR], 127684268 [OLFR], 127684269 [OLFR], 127684270 [OLFR], 127684271 [OLFR], 127684272 [OLFR], 127684273 [OLFR], 127684274 [OLFR], 127684275 [OLFR], 127684276 [OLFR], 127684277 [OLFR], 127684279 [OLFR], 127684280 [OLFR], 127684281 [OLFR], 127684282 [OLFR], 127684283 [OLFR], 127684284 [OLFR], 127684285 [OLFR], 127684286 [OLFR], 127684287 [OLFR], 127684288 [OLFR], 127684290 [OLFR], 127684291 [OLFR], 127684293 [OLFR], 127684294 [OLFR], 127684295 [OLFR], 127684296 [OLFR], 127684297 [OLFR], 127684298 [OLFR], 127684299 [OLFR], 127684301 [OLFR], 127684302 [OLFR], 127684303 [OLFR], 127684304 [OLFR], 127684305 [OLFR], 127684306 [OLFR], 127684307 [OLFR], 127684308 [OLFR], 127684309 [OLFR], 127684311 [OLFR], 127684314 [OLFR], 127684317 [OLFR], 127684318 [OLFR], 127684319 [OLFR], 127684320 [OLFR], 127684321 [OLFR], 127684322 [OLFR], 127684324 [OLFR], 127684325 [OLFR], 127684326 [OLFR], 127684327 [OLFR], 127684328 [OLFR], 127684329 [OLFR], 127684330 [OLFR], 127684331 [OLFR], 127684332 [OLFR], 127684333 [OLFR], 127684335 [OLFR], 127684336 [OLFR], 127684337 [OLFR], 127684339 [OLFR], 127684340 [OLFR], 127684341 [OLFR], 127684342 [OLFR], 127684343 [OLFR], 127684344 [OLFR], 127684346 [OLFR], 127684347 [OLFR], 127684348 [OLFR], 127684349 [OLFR], 127684351 [OLFR], 127684352 [OLFR], 127684353 [OLFR], 127684354 [OLFR], 127684355 [OLFR], 127684357 [OLFR], 127684358 [OLFR], 127684359 [OLFR], 127684360 [OLFR], 127684361 [OLFR], 127684364 [OLFR], 127684365 [OLFR], 127684366 [OLFR], 127684368 [OLFR], 127684370 [OLFR], 127684372 [OLFR], 127684373 [OLFR], 127684375 [OLFR], 127684376 [OLFR], 127684378 [OLFR], 127684379 [OLFR], 127684380 [OLFR], 127684381 [OLFR], 127684382 [OLFR], 127684383 [OLFR], 127684384 [OLFR], 127684386 [OLFR], 127684387 [OLFR], 127684389 [OLFR], 127684390 [OLFR], 127684391 [OLFR], 127684393 [OLFR], 127684394 [OLFR], 127684396 [OLFR], 127684397 [OLFR], 127684398 [OLFR], 127684400 [OLFR], 127684401 [OLFR], 127684402 [OLFR], 127684403 [OLFR], 127684404 [OLFR], 127684405 [OLFR], 127684406 [OLFR], 127684408 [OLFR], 127684409 [OLFR], 127684411 [OLFR], 127684412 [OLFR], 127684413 [OLFR], 127684414 [OLFR], 127684415 [OLFR], 127684416 [OLFR], 127684417 [OLFR], 127684418 [OLFR], 127684419 [OLFR], 127684420 [OLFR], 127684421 [OLFR], 127684423 [OLFR], 127684424 [OLFR], 127684425 [OLFR], 127684426 [OLFR], 127684427 [OLFR], 127684428 [OLFR], 127684429 [OLFR], 127684430 [OLFR], 127684432 [OLFR], 127684434 [OLFR], 127684435 [OLFR], 127684436 [OLFR], 127684439 [OLFR], 127684440 [OLFR], 127684441 [OLFR], 127684442 [OLFR], 127684444 [OLFR], 127684446 [OLFR], 127684447 [OLFR], 127684448 [OLFR], 127684449 [OLFR], 127684450 [OLFR], 127684451 [OLFR], 127684479 [OLFR], 127684480 [OLFR], 127684481 [OLFR], 127684484 [OLFR], 127684486 [OLFR], 127684487 [OLFR], 127684488 [OLFR], 127684489 [OLFR], 127684491 [OLFR], 127684492 [OLFR], 127684494 [OLFR], 127684495 [OLFR], 127684496 [OLFR], 127684498 [OLFR], 127684499 [OLFR], 127684500 [OLFR], 127684501 [OLFR], 127684503 [OLFR], 127684505 [OLFR], 127684506 [OLFR], 127684507 [OLFR], 127684508 [OLFR], 127684509 [OLFR], 127684510 [OLFR], 127684511 [OLFR], 127684512 [OLFR], 127684513 [OLFR], 127684514 [OLFR], 127684516 [OLFR], 127684517 [OLFR], 127684518 [OLFR], 127684520 [OLFR], 127684521 [OLFR], 127684522 [OLFR], 127684523 [OLFR], 127684524 [OLFR], 127684525 [OLFR], 127684526 [OLFR], 127684528 [OLFR], 127684529 [OLFR], 127684530 [OLFR], 127684545 [OLFR], 127684546 [OLFR], 127684555 [OLFR], 127684620 [OLFR], 127684639 [OLFR], 127684789 [OLFR], 127684791 [OLFR], 127684793 [OLFR], 127684794 [OLFR], 127684795 [OLFR], 127684796 [OLFR], 127684797 [OLFR], 127684798 [OLFR], 127684799 [OLFR], 127684800 [OLFR], 127684801 [OLFR], 127684802 [OLFR], 127684805 [OLFR], 127684806 [OLFR], 127684812 [OLFR], 127684814 [OLFR], 127684817 [OLFR], 127684818 [OLFR], 127684820 [OLFR], 127684831 [OLFR], 127684832 [OLFR], 127684834 [OLFR], 127684838 [OLFR], 127684839 [OLFR], 127684840 [OLFR], 127684841 [OLFR], 127684842 [OLFR], 127684850 [OLFR], 127684851 [OLFR], 127684852 [OLFR], 127684853 [OLFR], 127684854 [OLFR], 127684856 [OLFR], 127684879 [OLFR], 127684881 [OLFR], 127684883 [OLFR], 127684888 [OLFR], 127685301 [OLFR], 127685303 [OLFR], 127685304 [OLFR], 127685305 [OLFR], 127685306 [OLFR], 127685307 [OLFR], 127685558 [OLFR], 127685559 [OLFR], 127685560 [OLFR], 127685561 [OLFR], 127685562 [OLFR], 127685563 [OLFR], 127685564 [OLFR], 127685565 [OLFR], 127685566 [OLFR], 127685567 [OLFR], 127685568 [OLFR], 127685569 [OLFR], 127685570 [OLFR], 127685571 [OLFR], 127685572 [OLFR], 127685575 [OLFR], 127685576 [OLFR], 127685577 [OLFR], 127685578 [OLFR], 127685579 [OLFR], 127685580 [OLFR], 127685581 [OLFR], 127685582 [OLFR], 127685583 [OLFR], 127685586 [OLFR], 127685587 [OLFR], 127685588 [OLFR], 127686306 [OLFR], 127686417 [OLFR], 127686534 [OLFR], 127686675 [OLFR], 127686958 [OLFR], 127688516 [OLFR], 127689220 [OLFR], 127689229 [OLFR], 127689230 [OLFR], 127689231 [OLFR], 127689232 [OLFR], 127689398 [OLFR], 127689400 [OLFR], 127689401 [OLFR], 127689404 [OLFR], 127689405 [OLFR], 127689408 [OLFR], 127689463 [OLFR], 127689469 [OLFR], 127689473 [OLFR], 127689483 [OLFR], 127689494 [OLFR], 127689504 [OLFR], 127689514 [OLFR], 127689570 [OLFR], 127689580 [OLFR], 127689695 [OLFR], 127689705 [OLFR], 127689716 [OLFR], 127689727 [OLFR], 127689739 [OLFR], 127689744 [OLFR], 127689746 [OLFR], 127689747 [OLFR], 127689748 [OLFR], 127689749 [OLFR], 127689750 [OLFR], 127689751 [OLFR], 127689753 [OLFR], 127689757 [OLFR], 127689760 [OLFR], 127689761 [OLFR], 127689763 [OLFR], 127689772 [OLFR], 127689775 [OLFR], 127689776 [OLFR], 127689784 [OLFR], 127689785 [OLFR], 127689786 [OLFR], 127689798 [OLFR], 127689809 [OLFR], 127689814 [OLFR], 127689815 [OLFR], 127689820 [OLFR], 127689825 [OLFR], 127689828 [OLFR], 127689831 [OLFR], 127689843 [OLFR], 127689854 [OLFR], 127689865 [OLFR], 127689875 [OLFR], 127689886 [OLFR], 127689891 [OLFR], 127689892 [OLFR], 127689903 [OLFR], 127689913 [OLFR], 127689939 [OLFR], 127689940 [OLFR], 127689941 [OLFR], 127689942 [OLFR], 127689943 [OLFR], 127689944 [OLFR], 127689945 [OLFR], 127689946 [OLFR], 127689947 [OLFR], 127689948 [OLFR], 127689949 [OLFR], 127689950 [OLFR], 127689952 [OLFR], 127689954 [OLFR], 127689955 [OLFR], 127689956 [OLFR], 127689957 [OLFR], 127689958 [OLFR], 127689959 [OLFR], 127689960 [OLFR], 127689961 [OLFR], 127689962 [OLFR], 127689963 [OLFR], 127689964 [OLFR], 127689966 [OLFR], 127689967 [OLFR], 127689969 [OLFR], 127689970 [OLFR], 127689971 [OLFR], 127689972 [OLFR], 127689973 [OLFR], 127689975 [OLFR], 127689977 [OLFR], 127689978 [OLFR], 127689980 [OLFR], 127689981 [OLFR], 127689982 [OLFR], 127689983 [OLFR], 127689985 [OLFR], 127689987 [OLFR], 127689988 [OLFR], 127689989 [OLFR], 127689992 [OLFR], 127689993 [OLFR], 127689995 [OLFR], 127689996 [OLFR], 127689997 [OLFR], 127689998 [OLFR], 127689999 [OLFR], 127690000 [OLFR], 127690001 [OLFR], 127690002 [OLFR], 127690003 [OLFR], 127690004 [OLFR], 127690006 [OLFR], 127690007 [OLFR], 127690009 [OLFR], 127690012 [OLFR], 127690014 [OLFR], 127690015 [OLFR], 127690016 [OLFR], 127690017 [OLFR], 127690018 [OLFR], 127690019 [OLFR], 127690020 [OLFR], 127690021 [OLFR], 127690022 [OLFR], 127690024 [OLFR], 127690026 [OLFR], 127690028 [OLFR], 127690035 [OLFR], 127690037 [OLFR], 127690038 [OLFR], 127690039 [OLFR], 127690040 [OLFR], 127690041 [OLFR], 127690042 [OLFR], 127690043 [OLFR], 127690047 [OLFR], 127690049 [OLFR], 127690050 [OLFR], 127690051 [OLFR], 127690052 [OLFR], 127690054 [OLFR], 127690056 [OLFR], 127690057 [OLFR], 127690058 [OLFR], 127690059 [OLFR], 127690061 [OLFR], 127690066 [OLFR], 127690068 [OLFR], 127690069 [OLFR], 127690070 [OLFR], 127690071 [OLFR], 127690072 [OLFR], 127690073 [OLFR], 127690074 [OLFR], 127690075 [OLFR], 127690077 [OLFR], 127690078 [OLFR], 127690079 [OLFR], 127690080 [OLFR], 127690081 [OLFR], 127690083 [OLFR], 127690085 [OLFR], 127690087 [OLFR], 127690088 [OLFR], 127690089 [OLFR], 127690090 [OLFR], 127690091 [OLFR], 127690092 [OLFR], 127690093 [OLFR], 127690094 [OLFR], 127690095 [OLFR], 127690096 [OLFR], 127690097 [OLFR], 127690098 [OLFR], 127690099 [OLFR], 127690100 [OLFR], 127690101 [OLFR], 127690106 [OLFR], 127690126 [OLFR], 127690129 [OLFR], 127690130 [OLFR], 127690131 [OLFR], 127690132 [OLFR], 127690133 [OLFR], 127690134 [OLFR], 127690135 [OLFR], 127690136 [OLFR], 127690137 [OLFR], 127690140 [OLFR], 127690141 [OLFR], 127690142 [OLFR], 127690145 [OLFR], 127690147 [OLFR], 127690148 [OLFR], 127690149 [OLFR], 127690150 [OLFR], 127690151 [OLFR], 127690152 [OLFR], 127690153 [OLFR], 127690154 [OLFR], 127690155 [OLFR], 127690156 [OLFR], 127690157 [OLFR], 127690158 [OLFR], 127690159 [OLFR], 127690160 [OLFR], 127690161 [OLFR], 127690162 [OLFR], 127690164 [OLFR], 127690165 [OLFR], 127690166 [OLFR], 127690167 [OLFR], 127690168 [OLFR], 127690169 [OLFR], 127690171 [OLFR], 127690172 [OLFR], 127690175 [OLFR], 127690176 [OLFR], 127690177 [OLFR], 127690178 [OLFR], 127690192 [OLFR], 127690751 [OLFR], 127690752 [OLFR], 127690753 [OLFR], 127690869 [OLFR], 127690873 [OLFR], 127690902 [OLFR], 127690912 [OLFR], 127690964 [OLFR], 127690965 [OLFR], 127690967 [OLFR], 127690968 [OLFR], 127690969 [OLFR], 127690970 [OLFR], 127690971 [OLFR], 127690972 [OLFR], 127690974 [OLFR], 127690975 [OLFR], 127690984 [OLFR], 127690985 [OLFR], 127690987 [OLFR], 127690989 [OLFR], 127691032 [OLFR], 127691057 [OLFR], 127691077 [OLFR], 127691086 [OLFR], 127691110 [OLFR], 127691112 [OLFR], 127691152 [OLFR], 127691171 [OLFR], 127691185 [OLFR], 127691190 [OLFR], 127691207 [OLFR], 127691222 [OLFR], 127691231 [OLFR], 127691601 [OLFR], 127691602 [OLFR], 127691650 [OLFR], 127691651 [OLFR], 127691654 [OLFR], 127692352 [OLFR], 127692670 [OLFR], 127692692 [OLFR], 127692693 [OLFR], 127692792 [OLFR], 127692800 [OLFR], 127692810 [OLFR], 127692853 [OLFR], 127692863 [OLFR], 127692864 [OLFR], 127693432 [OLFR], 127693433 [OLFR], 127693434 [OLFR], 127693436 [OLFR], 127693438 [OLFR], 127693439 [OLFR], 127693440 [OLFR], 127693441 [OLFR], 127693471 [OLFR], 127693696 [OLFR], 127693771 [OLFR], 127693786 [OLFR], 127693836 [OLFR], 127693972 [OLFR], 127693979 [OLFR], 127693987 [OLFR], 127694001 [OLFR], 127694003 [OLFR], 127694006 [OLFR], 127694014 [OLFR], 127694016 [OLFR], 127694030 [OLFR], 127694049 [OLFR], 127694055 [OLFR], 127694073 [OLFR], 127694094 [OLFR], 127694103 [OLFR], 127694111 [OLFR], 127694126 [OLFR], 127694132 [OLFR], 127694135 [OLFR], 127694137 [OLFR], 127694149 [OLFR], 127694156 [OLFR], 127694158 [OLFR], 127694164 [OLFR], 127694165 [OLFR], 127694167 [OLFR], 127694171 [OLFR], 127694175 [OLFR], 127694185 [OLFR], 127694188 [OLFR], 127694190 [OLFR], 127694192 [OLFR], 127694205 [OLFR], 127694211 [OLFR], 127694213 [OLFR], 127694231 [OLFR], 127694240 [OLFR], 127694288 [OLFR], 127694293 [OLFR], 127694300 [OLFR], 127694312 [OLFR], 127694316 [OLFR], 127694317 [OLFR], 127694321 [OLFR], 127694323 [OLFR], 127694333 [OLFR], 127694334 [OLFR], 127694380 [OLFR], 127694382 [OLFR], 127694383 [OLFR], 127694386 [OLFR], 127694388 [OLFR], 127694391 [OLFR], 127694414 [OLFR], 127694415 [OLFR], 127694417 [OLFR], 127694419 [OLFR], 127694421 [OLFR], 127694422 [OLFR], 127694423 [OLFR], 127694424 [OLFR], 127694427 [OLFR], 127694428 [OLFR], 127694429 [OLFR], 127694430 [OLFR], 127694431 [OLFR], 127694436 [OLFR], 127694437 [OLFR], 127694448 [OLFR], 127694460 [OLFR], 127694496 [OLFR], 127694497 [OLFR], 127694498 [OLFR], 127694499 [OLFR], 127694500 [OLFR], 127694503 [OLFR], 127694504 [OLFR], 127694505 [OLFR], 127694524 [OLFR], 127694525 [OLFR], 127694529 [OLFR], 127694531 [OLFR], 127694538 [OLFR], 127694539 [OLFR], 127694541 [OLFR], 127694543 [OLFR], 127694548 [OLFR], 127694551 [OLFR], 127694558 [OLFR], 127694559 [OLFR], 127694588 [OLFR], 127694590 [OLFR], 127694623 [OLFR], 127694628 [OLFR], 127694637 [OLFR], 127694641 [OLFR], 127694659 [OLFR], 127694671 [OLFR], 127694674 [OLFR], 127694678 [OLFR], 127694691 [OLFR], 127694692 [OLFR], 127694750 [OLFR], 127694774 [OLFR], 127694786 [OLFR], 127694790 [OLFR], 127694857 [OLFR], 127694859 [OLFR], 127694861 [OLFR], 127694867 [OLFR], 127694868 [OLFR], 127694875 [OLFR], 127694876 [OLFR], 127694883 [OLFR], 127694886 [OLFR], 127694887 [OLFR], 127694909 [OLFR], 127694927 [OLFR], 127694928 [OLFR], 127694975 [OLFR], 127694993 [OLFR], 127695045 [OLFR], 127695049 [OLFR], 127695071 [OLFR], 127695073 [OLFR], 127695127 [OLFR], 127695134 [OLFR], 127695167 [OLFR], 127695209 [OLFR], 127695246 [OLFR], 127695250 [OLFR], 127695251 [OLFR], 127695252 [OLFR], 127695306 [OLFR], 127695482 [OLFR], 127695486 [OLFR], 127695524 [OLFR], 127695528 [OLFR], 127695529 [OLFR], 127695530 [OLFR], 127695532 [OLFR], 127695533 [OLFR], 127695534 [OLFR], 127695535 [OLFR], 127695536 [OLFR], 127695543 [OLFR], 127695970 [OLFR], 127697087 [OLFR], 127697277 [OLFR], 127697382 [OLFR], 127697412 [OLFR], 127697494 [OLFR], 127697584 [OLFR], 127697592 [OLFR], 127697617 [OLFR], 127697620 [OLFR], 127697623 [OLFR], 127697624 [OLFR], 127697634 [OLFR], 127697671 [OLFR], 127697707 [OLFR], 127697718 [OLFR], 127697739 [OLFR], 127697824 [OLFR], 127697858 [OLFR], 127697870 [OLFR], 127697880 [OLFR], 127697887 [OLFR]) -> Gnal group (Gnal, Gnb1, Gng7, Gng13)
* Gnal group -> Adcy3
* Adcy3 -> 3',5'-Cyclic AMP
* 3',5'-Cyclic AMP -> Cnga4/Cngb1
* Calcium cation -> Ano2
* Calcium cation -> Ncald (binding/association)
* Ncald -> Gucy2d/127684938 [GUCY2D_E]
* Gucy2d/127684938 [GUCY2D_E] -> 3',5'-Cyclic GMP
* 3',5'-Cyclic GMP -> Prkg1/Prkg2; Cnga3
* Grk3/Grk2 -| Or5bs1 group (phosphorylation)
* 3',5'-Cyclic AMP -> Prkaca/Prkacb
* Prkaca/Prkacb -| Or5bs1 group (phosphorylation)
* Arrb1/Arrb2 -| Or5bs1 group (phosphorylation)
* Rgs2 -| Adcy3
* 3',5'-Cyclic GMP -> Pde2a
* Calcium cation -> Calml3 group (Calml3, Calm3, Calm1, Calm2, Calml4, 127665028 [CALM], 127674667 [CALM]) (binding/association)
* Calml3 group -| Cnga4/Cngb1
* Calml3 group -> Camk2a group (Camk2a, Camk2d, Camk2g, Camk2b); Pde1b/Pde1c/Pde1a
* Camk2a group -| Adcy3 (phosphorylation)

Genes:
* Grk3 (127673324): (RefSeq) beta-adrenergic receptor kinase 2 isoform X1 [K00910; EC 2.7.11.15]
* Grk2 (127692842): (RefSeq) beta-adrenergic receptor kinase 1 [K00910; EC 2.7.11.15]
* Calml3 (127665027): (RefSeq) calmodulin-like protein 3 [K02183]
* 127665028: calmodulin-4 [K02183]
* 127674667: calmodulin-beta-like [K02183]
* Calm3 (127676286): (RefSeq) calmodulin-3 [K02183]
* Calm1 (127687034): (RefSeq) calmodulin-1 [K02183]
* Calm2 (127687689): (RefSeq) calmodulin-2 [K02183]
* Calml4 (127688935): (RefSeq) calmodulin-like protein 4 isoform X1 [K02183]
* 127663542: olfactory receptor 5B3-like [K04257]
* 127663862: olfactory receptor 52N2 [K04257]
* 127664201: olfactory receptor 52E8-like [K04257]
* 127664209: olfactory receptor 52B4-like [K04257]
* 127664219: olfactory receptor 52K1-like [K04257]
* 127664225: olfactory receptor 52B4-like [K04257]
* 127664514: LOW QUALITY PROTEIN: putative olfactory receptor 1F12P [K04257]
* 127664705: putative olfactory receptor 2B8 [K04257]
* 127664752: putative olfactory receptor 2W6 [K04257]
* 127664773: olfactory receptor 2B2-like [K04257]
* 127664798: putative olfactory receptor 2W6 [K04257]
* 127664826: olfactory receptor 2B2-like [K04257]
* 127664828: cathepsin Q-like [K04257]
* 127664836: olfactory receptor 2W3-like [K04257]
* 127664980: olfactory receptor 5B2-like [K04257]
* 127665047: olfactory receptor 2W1-like [K04257]
* 127665071: olfactory receptor 2W1 [K04257]
* 127665078: olfactory receptor 2W1-like [K04257]
* 127665145: olfactory receptor 12-like [K04257]
* 127665147: LOW QUALITY PROTEIN: olfactory receptor 11-like [K04257]
* 127665158: olfactory receptor 2B11-like [K04257]
* 127665191: olfactory receptor 14A16-like [K04257]
* 127665203: olfactory receptor 2B11-like [K04257]
* 127665495: olfactory receptor 2AT4-like [K04257]
* 127665499: olfactory receptor 2AT4-like [K04257]
* 127665504: olfactory receptor 2AT4 [K04257]
* 127665531: olfactory receptor 5K1 [K04257]
* 127665532: olfactory receptor 5K1-like [K04257]
* 127665533: olfactory receptor 5K3-like [K04257]
* 127665534: olfactory receptor 5K3-like [K04257]
* 127665536: olfactory receptor 5K3-like [K04257]
* 127665537: olfactory receptor Olfr180-like [K04257]
* 127665672: olfactory receptor 2L13-like [K04257]
* 127665673: olfactory receptor 2L13-like [K04257]
* 127665674: olfactory receptor 2L13-like [K04257]
* 127665675: olfactory receptor 2L13-like [K04257]
* 127665676: olfactory receptor 2M3-like [K04257]
* 127665791: olfactory receptor 183 isoform X1 [K04257]
* 127665852: olfactory receptor 2M3-like [K04257]
* 127665853: olfactory receptor 2AJ1-like [K04257]
* 127665854: olfactory receptor 2AJ1-like [K04257]
* 127665855: olfactory receptor 2AJ1-like [K04257]
* 127665856: olfactory receptor 2L8-like [K04257]
* 127665857: olfactory receptor 2L8-like [K04257]
* 127665893: olfactory receptor 5AC1-like [K04257]
* 127665905: olfactory receptor 5AC1-like [K04257]
* 127665908: olfactory receptor 5AC1-like [K04257]
* 127665918: olfactory receptor 186 [K04257]
* 127665924: olfactory receptor 5AC1-like [K04257]
* 127665930: olfactory receptor 5AC1-like [K04257]
* 127665931: olfactory receptor 187-like isoform X1 [K04257]
* 127665933: olfactory receptor 187 [K04257]
* 127665964: olfactory receptor 5AC2-like [K04257]
* 127665970: olfactory receptor 187-like [K04257]
* 127665971: olfactory receptor 187-like isoform X1 [K04257]
* 127665977: olfactory receptor 187-like isoform X1 [K04257]
* 127665978: olfactory receptor 186-like [K04257]
* 127665982: olfactory receptor 187-like [K04257]
* 127665985: olfactory receptor 187-like isoform X1 [K04257]
* 127665989: olfactory receptor 5AC1-like [K04257]
* 127666000: LOW QUALITY PROTEIN: olfactory receptor 187-like [K04257]
* 127666002: olfactory receptor 19 [K04257]
* 127666010: olfactory receptor 5AC1-like [K04257]
* 127666012: olfactory receptor 5AC2-like [K04257]
* 127666017: olfactory receptor 5AC1-like [K04257]
* 127666018: olfactory receptor 187-like [K04257]
* 127666031: olfactory receptor 5AC1-like [K04257]
* 127666084: olfactory receptor Olfr180 [K04257]
* 127666085: olfactory receptor Olfr180-like [K04257]
* 127666087: olfactory receptor 181-like [K04257]
* 127666088: olfactory receptor Olfr180-like [K04257]
* 127666096: olfactory receptor 5AC1-like [K04257]
* 127666116: olfactory receptor 5K3-like [K04257]
* 127666118: olfactory receptor Olfr180-like [K04257]
* 127666120: olfactory receptor Olfr180-like [K04257]
* 127666353: olfactory receptor 6F1-like [K04257]
* 127666358: olfactory receptor 14A2-like [K04257]
* 127666364: olfactory receptor 5V1-like [K04257]
* 127666368: olfactory receptor 5V1-like [K04257]
* 127666374: olfactory receptor 5V1-like [K04257]
* 127666391: olfactory receptor 14A2-like [K04257]
* 127666407: olfactory receptor 14C36-like [K04257]
* 127666423: olfactory receptor 6F1 [K04257]
* 127667235: olfactory receptor 49-like [K04257]
* Or5bs1 (127667309): olfactory receptor 8S1 [K04257]
* 127667403: olfactory receptor 10AD1-like [K04257]
* 127667404: olfactory receptor 10AD1-like [K04257]
* 127667405: olfactory receptor 10AD1-like [K04257]
* 127667406: olfactory receptor 10AD1-like [K04257]
* 127667407: olfactory receptor 10AD1-like [K04257]
* 127667429: olfactory receptor 2H2-like [K04257]
* 127667431: olfactory receptor 2B6-like [K04257]
* 127667432: LOW QUALITY PROTEIN: olfactory receptor 10A2-like [K04257]
* 127667569: olfactory receptor 11A1-like [K04257]
* 127667902: olfactory receptor 2B11-like [K04257]
* 127667947: olfactory receptor 2B6-like [K04257]
* 127667961: olfactory receptor 2B11-like [K04257]
* 127667965: olfactory receptor 2B6-like [K04257]
* 127667987: olfactory receptor 8S1-like [K04257]
* 127668072: olfactory receptor 8S1-like [K04257]
* 127668092: olfactory receptor 8S1-like [K04257]
* 127668093: olfactory receptor 8S1 [K04257]
* 127668120: olfactory receptor 8S1-like [K04257]
* 127668142: olfactory receptor 2G3-like [K04257]
* 127669021: olfactory receptor 2Z1-like [K04257]
* 127669106: olfactory receptor 2J3-like [K04257]
* 127669117: olfactory receptor 14J1-like [K04257]
* 127669118: olfactory receptor 14J1-like [K04257]
* 127669119: olfactory receptor 14J1-like [K04257]
* 127669120: olfactory receptor 14J1-like [K04257]
* 127669238: olfactory receptor 2H2-like [K04257]
* 127669240: olfactory receptor 2B6-like [K04257]
* 127669241: olfactory receptor 10A2-like [K04257]
* 127669250: olfactory receptor 2G3-like [K04257]
* 127669251: olfactory receptor 14J1-like [K04257]
* 127669252: olfactory receptor 14J1-like [K04257]
* 127669254: olfactory receptor 14J1-like [K04257]
* 127669255: olfactory receptor 2H2-like [K04257]
* 127669257: olfactory receptor 2B6-like [K04257]
* 127669258: olfactory receptor 10A2-like [K04257]
* 127669259: LOW QUALITY PROTEIN: olfactory receptor 10A4-like [K04257]
* 127669268: olfactory receptor 2G3-like [K04257]
* 127669271: olfactory receptor 2H2-like [K04257]
* 127669273: olfactory receptor 2B6-like [K04257]
* 127669274: olfactory receptor 10A2-like [K04257]
* 127669283: olfactory receptor 2G3-like [K04257]
* 127669284: olfactory receptor 14J1-like [K04257]
* 127669285: olfactory receptor 14J1-like [K04257]
* 127669287: olfactory receptor 14J1-like [K04257]
* 127669288: olfactory receptor 14J1-like [K04257]
* 127669289: olfactory receptor 14J1-like [K04257]
* 127669290: olfactory receptor 14J1-like [K04257]
* 127669291: olfactory receptor 14J1-like [K04257]
* 127669292: olfactory receptor 2H2-like [K04257]
* 127669294: olfactory receptor 2B6-like [K04257]
* 127669295: olfactory receptor 10A2-like [K04257]
* 127669296: LOW QUALITY PROTEIN: olfactory receptor 10A4-like [K04257]
* 127669301: olfactory receptor 14J1-like [K04257]
* 127669305: olfactory receptor 2G3-like [K04257]
* 127669307: olfactory receptor 2H2-like [K04257]
* 127669310: olfactory receptor 2B6-like [K04257]
* 127669311: olfactory receptor 10A2-like [K04257]
* 127669320: olfactory receptor 2G3-like [K04257]
* 127669321: olfactory receptor 14J1-like [K04257]
* 127669322: olfactory receptor 14J1-like [K04257]
